FMN biosynthesis in Duganella rivi

Class: Cofactor biosynthesis. Proteins placed by automatic annotation (unreviewed entries).

Sub-pathway: FMN from riboflavin (ATP route)
Step 1 of 1: riboflavin kinase (EC 2.7.1.26); FAD synthase (EC 2.7.7.2). Genes: GTP45_17210 (A0A7X4KCP9)
  riboflavin + ATP = FMN + ADP + H(+) [RHEA:14357]
  FMN + ATP + H(+) = FAD + diphosphate [RHEA:17237]
